EMBL GEMs Mycobacterium brumae: Aromatic Compounds Degradation, Toluene Pathway
Organism: Mycobacterium brumae
3 reactions and 4 genes.
The model file names no subsystems; reactions are grouped by the subsystem or pathway that their identifiers have in BiGG, VMH, KEGG or MetaCyc, so a group may be only a fragment of its pathway.

reaction | equation | compartment | EC | gene rule | PMID
CAT23DOX: Catechol 2 3 dioxygenase | O2 + Catechol => 2-Hydroxymuconate semialdehyde | cytosol | 1.13.11.2 | WP_090590480.1 | -
HMSH: 2 hydroxymuconic semi aldehyde | H2O + 2-Hydroxymuconate semialdehyde => Formate + 2 H+ + 2-Oxopent-4-enoate | cytosol | 3.7.1.9 | WP_090584833.1 | -
XMO: Toluene monooxygenase  pWW0 | H+ + NADH + O2 + Toluene => H2O + NAD+ + Benzyl alcohol | cytosol | 1.14.13, 1.14.13. | WP_090587357.1 and WP_090588725.1 | -

Genes: WP_090590480.1, WP_090584833.1, WP_090587357.1, WP_090588725.1